# RNA processing > mRNA silencing > miRNA pathway > miRNA biogenesis > pri-miRNA-DCL1 association factor (DAWDLE)

Organism: Cucumis sativus
Source: MapMan bin assignment (MapMan store resource 536)

Genes assigned to this bin (1):
- csav3_3g023250

Identifier: 16.5.2.1.5
Parent bin: RNA processing > mRNA silencing > miRNA pathway > miRNA biogenesis
